Ligand: col2a1a
Organism: Danio rerio

Receptors in cell-cell communication lists:
- ITGA10_ITGB1: listed by CellChatDB; COLLAGEN signalling; ecm-receptor; KEGG: mmu04512
- ITGA11_ITGB1: listed by CellChatDB; COLLAGEN signalling; ecm-receptor; KEGG: mmu04512
- ITGA1_ITGB1: listed by CellChatDB; COLLAGEN signalling; ecm-receptor; KEGG: mmu04512
- ITGA2_ITGB1: listed by CellChatDB; COLLAGEN signalling; ecm-receptor; KEGG: mmu04512
- ITGA3_ITGB1: listed by CellChatDB; COLLAGEN signalling; ecm-receptor; KEGG: mmu04512
- ITGA9_ITGB1: listed by CellChatDB; COLLAGEN signalling; ecm-receptor; KEGG: mmu04512
- cd44a: listed by CellChatDB; COLLAGEN signalling; ecm-receptor; KEGG: mmu04512
- cd44b: listed by CellChatDB; COLLAGEN signalling; ecm-receptor; KEGG: mmu04512
- itgav+itgb8: listed by CellChatDB; COLLAGEN signalling; ecm-receptor; KEGG: mmu04512
- sdc4: listed by CellChatDB; COLLAGEN signalling; ecm-receptor; KEGG: mmu04512